A KEGG organism pathway
Organism: Shewanella putrefaciens CN-32 (Prokaryotes > Bacteria > other Gammaproteobacteria > Shewanella)
Projected from a reference pathway through KEGG orthologs, so not all of it need apply to this organism.

## Genes
  Sputcn32_0541: ornithine decarboxylase [K01581; EC 4.1.1.17]
  Sputcn32_3679: ornithine decarboxylase [K01581; EC 4.1.1.17]
  Sputcn32_3276: ubiquinol-cytochrome c reductase, iron-sulfur subunit [K00411; EC 7.1.1.8]

The pathway described above: Efferocytosis - Shewanella putrefaciens CN-32
KEGG pathway spc04148
Class: Cellular Processes > Transport and catabolism
